293424.3 (emmamglass/bacterialvaginosis_interactions): Peptidoglycan biosynthesis
Organism: uncultured Gardnerella sp.
8 reactions and 6 genes.
The model file names no subsystems; reactions are grouped by the subsystem or pathway that their identifiers have in BiGG, VMH, KEGG or MetaCyc, so a group may be only a fragment of its pathway.
The model names genes by KEGG entries, such as slu:KE3_1649. These are probably homologs, not this organism's own genes.

reaction | equation | compartment | EC | gene rule | PMID
Undecaprenyl-diphosphate phosphohydrolase | Bactoprenyl diphosphate + H2O → Undecaprenylphosphate + Phosphate + 2 H+ | cytosol | 3.6.1.27 | slu:KE3_1649 | -
Udpmurac(Oyl-L-Ala-D-Gamma-Glu-L-Lys-D-Ala-D-Ala):Undecaprenyl-Phosphate Phospho-N-Acetylmuramoyl-Pentapeptide-Transferase | UDPMurAc(oyl-L-Ala-D-gamma-Glu-L-Lys-D-Ala-D-Ala) + Undecaprenylphosphate ⇌ MurAc(oyl-L-Ala-D-gamma-Glu-L-Lys-D-Ala-D-Ala)-diphospho- undecaprenol + UMP | cytosol | 2.7.8.13 | gva:HMPREF0424_1104 | -
Udp-N-Acetylmuramoyl-L-Alanyl-Gamma-D-Glutamyl-Meso-2,6-Diaminopimeloyl-D-Alanyl-D-Alanine:Undecaprenyl-Phosphate Phospho-N-Acetylmuramoyl-Pentapeptide-Transferase | Undecaprenylphosphate + UDP-N-acetylmuramoyl-L-alanyl-D-glutamyl-6-carboxy-L-lysyl-D-alanyl- D-alanine ⇌ UMP + Undecaprenyl-diphospho-N-acetylmuramoyl-L-alanyl-D-glutamyl-meso-2-6-diaminopimeloyl-D-alanyl-D-alanine | cytosol | 2.7.8.13 | gva:HMPREF0424_1104 | -
Udp-N-Acetyl-D-Glucosamine:Undecaprenyl-Diphospho-N-Acetylmuramoyl-L-Alanyl-Gamma-D-Glutamyl-Meso-2,6-Diaminopimeloyl-D-Alanyl-D-Alanine 4-Beta-N-Acetylglucosaminlytransferase | Undecaprenyl-diphospho-N-acetylmuramoyl-L-alanyl-D-glutamyl-meso-2-6-diaminopimeloyl-D-alanyl-D-alanine + UDP-N-acetylglucosamine ⇌ Undecaprenyl-diphospho-N-acetylmuramoyl--N-acetylglucosamine-L-ala-D-glu-meso-2-6-diaminopimeloyl-D-ala-D-ala + UDP | cytosol | 2.4.1.227 | gva:HMPREF0424_1101 or lxy:O159_16300 | -
Udp-N-Acetyl-D-Glucosamine:N-Acetyl-Alpha-D-Muramyl(Oyl-L-Ala-Gamma-D-Glu-L-Lys-D-Ala-D-Ala)-Diphosphoundecaprenol 4-Beta-N-Acetylglucosaminlytransferase | MurAc(oyl-L-Ala-D-gamma-Glu-L-Lys-D-Ala-D-Ala)-diphospho- undecaprenol + UDP-N-acetylglucosamine ⇌ Undecaprenyl-diphospho-N-acetylmuramoyl-(N-acetylglucosamine)-L-alanyl-gamma-D-glutamyl-L-lysyl-D-alanyl-D-alanine + UDP | cytosol | 2.4.1.227 | gva:HMPREF0424_1101 or lxy:O159_16300 | -
Udp-N-Acetylmuramoyl-L-Alanyl-D-Glutamyl-L-Lysine:Alanyl-D-Alanine Ligase (Adp-Forming) | UDP-N-acetylmuramoyl-L-alanyl-D-glutamyl-L-lysine + ATP + Ala-Ala ⇌ UDP-N-acetylmuramoyl-L-alanyl-D-glutamyl-L-lysyl-D-alanyl-D-alanine + ADP + Phosphate + H+ | cytosol | 6.3.2.10 | slac:SKTS_14590 or gva:HMPREF0424_1105 | -
UDP-N-acetylmuramoyl-L-alanyl-D-glutamate:L-lysine ligase | L-Lysine + ATP + UDP-N-acetylmuramoyl-L-alanyl-D-glutamate → UDP-N-acetylmuramoyl-L-alanyl-gamma-D-glutamyl-L-lysine + ADP + Phosphate + H+ | cytosol | 6.3.2.7 | - | -
UDP-N-acetylmuramoyl-L-alanyl-D-glutamyl-L-lysine:alanyl-D-alanine | ATP + Ala-Ala + UDP-N-acetylmuramoyl-L-alanyl-gamma-D-glutamyl-L-lysine → UDPMurAc(oyl-L-Ala-D-gamma-Glu-L-Lys-D-Ala-D-Ala) + ADP + Phosphate + H+ | cytosol | 6.3.2.10 | - | -

Genes: slu:KE3_1649, gva:HMPREF0424_1101, lxy:O159_16300, slac:SKTS_14590, gva:HMPREF0424_1105, gva:HMPREF0424_1104